Metabolism of xenobiotics by cytochrome P450 in Tsukamurella conjunctivitidis
Subsystem of 2592068.3 (emmamglass/ProbioticsAndWomensHealth), a genome-scale metabolic model of Tsukamurella conjunctivitidis. It holds 29 reactions and 15 genes.
The model file names no subsystems; reactions are grouped by the subsystem or pathway that their identifiers have in BiGG, VMH, KEGG or MetaCyc, so a group may be only a fragment of its pathway.
The model names genes by KEGG entries, such as mdx:BTO20_12475. These are probably homologs, not this organism's own genes.

1. Trichloroethanol:NAD+ oxidoreductase (rxn32682_c), EC 1.1.1.1
   Chloral hydrate + NADH + H+ ⇌ Trichloroethanol + H2O + NAD  (cytosol)
   Genes: mdx:BTO20_12475 or lic:LIC_11586 or nfa:NFA_35620 or sve:SVEN_6776 or lbj:LBJ_2359 or nzo:SAMEA4504057_0298 or rpb:RPB_1148 or rpe:RPE_2019 or rha:RHA1_ro11170 or ret:RHE_PF00203 or pca:Pcar_2506 or tpr:Tpau_3448

2. bromobenzene-3,4-oxide hydrolase (rxn04874_c), EC 3.3.2.9
   Bromobenzene-3,4-oxide + H2O ⇌ Bromobenzene-3,4-dihydrodiol  (cytosol)
   Genes: fal:FRAAL3740

3. (1R,2S)-naphthalene 1,2-oxide hydrolase (rxn15644_c), EC 3.3.2.9
   (1R,2S)-Naphthalene epoxide + H2O ⇌ trans-1,2-Dihydronaphthalene-1,2-diol  (cytosol)
   Genes: fal:FRAAL3740

4. epoxide hydrolase (rxn16247_c), EC 3.3.2.9
   2,3-Epoxyaflatoxin B1 + H2O ⇌ Aflatoxin B1 diol  (cytosol)
   Genes: fal:FRAAL3740

5. microsomal epoxide hydrolase (rxn16254_c), EC 3.3.2.9
   1a,11b-Dihydro-4,9-dimethylbenz[a]anthra[3,4-b]oxirene + H2O ⇌ trans-3,4-Dihydro-3,4-dihydroxy-7,12-dimethylbenz[a]anthracene  (cytosol)
   Genes: fal:FRAAL3740

6. (1S,2R)-naphthalene 1,2-oxide hydrolase (rxn32737_c), EC 3.3.2.9
   (1S,2R)-Naphthalene epoxide + H2O ⇌ 1,2-Dihydronaphthalene-1,2-diol  (cytosol)
   Genes: fal:FRAAL3740

7. benzo[a]pyrene-7,8-oxide hydrolase (rxn15651_c), EC 3.3.2.9
   Benzo[a]pyrene-7,8-oxide + H2O ⇌ Benzo[a]pyrene-cis-7,8-dihydrodiol  (cytosol)
   Genes: fal:FRAAL3740

8. 7,8-dihydro-7-hydroxy-8-S-glutathionyl-benzo[a]pyrene hydrolase (rxn15652_c), EC 2.5.1.18
   GSH + Benzo[a]pyrene-cis-7,8-dihydrodiol ⇌ 7,8-Dihydro-7-hydroxy-8-S-glutathionyl-benzo[a]pyrene + H2O  (cytosol)
   Genes: syh:Syncc8109_0991 or hsi:BOX17_13615

9. 1-nitronaphthalene-5,6-oxide hydrolase (rxn04834_c), EC 3.3.2.9
   1-Nitronaphthalene-5,6-oxide + H2O ⇌ 1,2-Dihydro-5-nitro-1,2-naphthalenediol  (cytosol)
   Genes: fal:FRAAL3740

10. microsomal epoxide hydrolase (rxn16280_c), EC 3.3.2.9
   7,12-Dimethylbenz[a]anthracene 5,6-oxide + H2O ⇌ trans-5,6-Dihydro-5,6-dihydroxy-7,12-dimethylbenz[a]anthracene  (cytosol)
   Genes: fal:FRAAL3740

11. bromobenzene-2,3-oxide hydrolase (rxn04875_c), EC 3.3.2.9
   Bromobenzene-2,3-oxide + H2O ⇌ Bromobenzene-2,3-dihydrodiol  (cytosol)
   Genes: fal:FRAAL3740

12. glutathione-S-transferase (rxn16246_c), EC 2.5.1.18
   GSH + 2,3-Epoxyaflatoxin B1 ⇌ Aflatoxin B1exo-8,9-epoxide-GSH  (cytosol)
   Genes: syh:Syncc8109_0991 or hsi:BOX17_13615

13. 1,1-Dichloroethylene-Epoxide:Glutathione S-(Chloroepoxyethyl)Transferase [2-(S-Glutathionyl)Acetyl-Chloride-Forming] (rxn04895_c), EC 2.5.1.18
   2,2-Dichlorooxirane + GSH ⇌ 2-(S-Glutathionyl)acetyl chloride + H+ + Cl-  (cytosol)
   Genes: syh:Syncc8109_0991 or hsi:BOX17_13615

14. Trichloroethene:Glutathione S-(1,2-Dichlorovinyl)Transferase (rxn04903_c), EC 2.5.1.18
   TCE + GSH ⇌ DCVG + H+ + Cl-  (cytosol)
   Genes: syh:Syncc8109_0991 or hsi:BOX17_13615

15. 2-(S-Glutathionyl)Acetyl-Chloride:Glutathione 2-(S-Glutathionyl)Acetyltransferase (rxn07181_c), EC 2.5.1.18
   GSH + 2-(S-Glutathionyl)acetyl chloride ⇌ 2-(S-Glutathionyl)acetyl glutathione + H+ + Cl-  (cytosol)
   Genes: syh:Syncc8109_0991 or hsi:BOX17_13615

16. Chloroacetyl-Chloride:Glutathione S-Chloroacetyltransferase (rxn04896_c), EC 2.5.1.18
   Chloroacetyl chloride + GSH ⇌ S-(2-Chloroacetyl)glutathione + H+ + Cl-  (cytosol)
   Genes: syh:Syncc8109_0991 or hsi:BOX17_13615

17. 1-Nitro-5-Hydroxy-6-Glutathionyl-5,6-Dihydronaphthalene Glutathione-Lyase (Epoxide-Forming) (rxn04832_c), EC 2.5.1.18
   GSH + 1-Nitronaphthalene-5,6-oxide ⇌ 1-Nitro-5-hydroxy-6-glutathionyl-5,6-dihydronaphthalene  (cytosol)
   Genes: syh:Syncc8109_0991 or hsi:BOX17_13615

18. 1-Nitro-7-Hydroxy-8-Glutathionyl-7,8-Dihydronaphthalene Glutathione-Lyase (Epoxide-Forming) (rxn04830_c), EC 2.5.1.18
   1-Nitronaphthalene-7,8-oxide + GSH ⇌ 1-Nitro-7-hydroxy-8-glutathionyl-7,8-dihydronaphthalene  (cytosol)
   Genes: syh:Syncc8109_0991 or hsi:BOX17_13615

19. 2,3-Dihydro-2-S-Glutathionyl-3-Hydroxy Bromobenzene Glutathione-Lyase (Epoxide-Forming) (rxn04873_c), EC 2.5.1.18
   GSH + Bromobenzene-2,3-oxide ⇌ 2,3-Dihydro-2-S-glutathionyl-3-hydroxy bromobenzene  (cytosol)
   Genes: syh:Syncc8109_0991 or hsi:BOX17_13615

20. (1S)-Hydroxy-(2S)-Glutathionyl-1,2-Dihydronaphthalene Glutathione-Lyase (Epoxide-Forming) (rxn04811_c), EC 2.5.1.18
   GSH + (1S,2R)-Naphthalene epoxide ⇌ (1S)-Hydroxy-(2S)-glutathionyl-1,2-dihydronaphthalene  (cytosol)
   Genes: syh:Syncc8109_0991 or hsi:BOX17_13615

21. S-(2,2-Dichloro-1-Hydroxy)Ethyl-Glutathione 2,2-Dichloroacetaldehyde-Lyase (Glutathione-Forming) (rxn04894_c), EC 2.5.1.18
   2,2-Dichloroacetaldehyde + GSH ⇌ S-(2,2-Dichloro-1-hydroxy)ethyl glutathione  (cytosol)
   Genes: syh:Syncc8109_0991 or hsi:BOX17_13615

22. 4,5-Dihydro-4-Hydroxy-5-S-Glutathionyl-Benzo[A]Pyrene Glutathione-Lyase (Epoxide-Forming) (rxn04886_c), EC 2.5.1.18
   Benzo[a]pyrene-4,5-oxide + GSH ⇌ 4,5-Dihydro-4-hydroxy-5-S-glutathionyl-benzo[a]pyrene  (cytosol)
   Genes: syh:Syncc8109_0991 or hsi:BOX17_13615

23. 2-Bromoacetaldehyde:Glutathione S-(Formylmethyl)Transferase (rxn31883_c), EC 2.5.1.18
   2-Bromoacetaldehyde + GSH ⇌ HBr + S-(Formylmethyl)glutathione + H+  (cytosol)
   Genes: syh:Syncc8109_0991 or hsi:BOX17_13615

24. 1,2-Dibromoethane:Glutathione Ethylenetransferase (rxn32152_c), EC 2.5.1.18
   1,2-Dibromoethane + GSH ⇌ Glutathione episulfonium ion + H+ + 2 HBr  (cytosol)
   Genes: syh:Syncc8109_0991 or hsi:BOX17_13615

25. (1R)-Glutathionyl-(2R)-Hydroxy-1,2-Dihydronaphthalene Glutathione-Lyase (Epoxide-Forming) (rxn04810_c), EC 2.5.1.18
   GSH + (1S,2R)-Naphthalene epoxide ⇌ (1R)-Glutathionyl-(2R)-hydroxy-1,2-dihydronaphthalene  (cytosol)
   Genes: syh:Syncc8109_0991 or hsi:BOX17_13615

26. 3,4-Dihydro-3-Hydroxy-4-S-Glutathionyl Bromobenzene Glutathione-Lyase (Epoxide-Forming) (rxn04872_c), EC 2.5.1.18
   GSH + Bromobenzene-3,4-oxide ⇌ 3,4-Dihydro-3-hydroxy-4-S-glutathionyl bromobenzene  (cytosol)
   Genes: syh:Syncc8109_0991 or hsi:BOX17_13615

27. 1-Nitro-5-Glutathionyl-6-Hydroxy-5,6-Dihydronaphthalene Glutathione-Lyase (Epoxide-Forming) (rxn04833_c), EC 2.5.1.18
   GSH + 1-Nitronaphthalene-5,6-oxide ⇌ 1-Nitro-5-glutathionyl-6-hydroxy-5,6-dihydronaphthalene  (cytosol)
   Genes: syh:Syncc8109_0991 or hsi:BOX17_13615

28. (1R)-Hydroxy-(2R)-Glutathionyl-1,2-Dihydronaphthalene Glutathione-Lyase (Epoxide-Forming) (rxn04809_c), EC 2.5.1.18
   GSH + (1R,2S)-Naphthalene epoxide ⇌ (1R)-Hydroxy-(2R)-glutathionyl-1,2-dihydronaphthalene  (cytosol)
   Genes: syh:Syncc8109_0991 or hsi:BOX17_13615

29. 1-Nitro-7-Glutathionyl-8-Hydroxy-7,8-Dihydronaphthalene Glutathione-Lyase (Epoxide-Forming) (rxn04831_c), EC 2.5.1.18
   GSH + 1-Nitronaphthalene-7,8-oxide ⇌ 1-Nitro-7-glutathionyl-8-hydroxy-7,8-dihydronaphthalene  (cytosol)
   Genes: syh:Syncc8109_0991 or hsi:BOX17_13615